Uracil degradation via oxidative pathway in Nonomuraea phyllanthi

Class: Pyrimidine metabolism. Proteins placed by automatic annotation (unreviewed entries).

Sub-pathway: malonate and urea from uracil
Step 2 of 3: barbiturase (EC 3.5.2.1). Genes: FH608_027085 (A0A5C4W6S6)
  barbiturate + H2O = 3-oxo-3-ureidopropanoate [RHEA:18653]
